Heme O biosynthesis in Dyadobacter jiangsuensis

Class: Porphyrin-containing compound metabolism. Proteins placed by automatic annotation (unreviewed entries).

Sub-pathway: heme O from protoheme
Step 1 of 1: heme o synthase (EC 2.5.1.141). Genes: ctaB (CLV60_105155, A0A2P8G5Q2)
  heme b + (2E,6E)-farnesyl diphosphate + H2O = Fe(II)-heme o + diphosphate [RHEA:28070]
